Melanoma - Pipistrellus kuhlii (Kuhl's pipistrelle)
KEGG pathway pkl05218
Organism: Pipistrellus kuhlii (Kuhl's pipistrelle) (Eukaryotes > Animals > Mammals > Chiroptera)
The steps and any description are KEGG's general ones. This genome's genes are matched to them by orthology.
Class: Human Diseases > Cancer: specific types

## Interactions and regulation (reference wiring, genes placed by orthology)
* BRAF activates MAP2K1/MAP2K2 by phosphorylation.
* MAP2K1/MAP2K2 activates MAPK3/MAPK1 by phosphorylation.
* MAPK3/MAPK1 induces expression of CCND1 and CDK4.
* EGF group (EGF, FGF1, FGF2, FGF10, FGF5, FGF18, FGF22, FGF3, FGF4, FGF8, FGF16, FGF7, FGF17, FGF20, FGF9, FGF6, FGF19, FGF21, FGF23, PDGFA, PDGFB, PDGFC, PDGFD, IGF1, HGF) activates EGFR group (EGFR, FGFR1, PDGFRA, IGF1R, PDGFRB, MET).
* EGFR group activates HRAS/KRAS/NRAS.
* HRAS/KRAS/NRAS activates BRAF group (BRAF, RAF1, ARAF, 118731837 [RAF1]) and PIK3CB group (PIK3CB, PIK3CA, PIK3CD, PIK3R1, PIK3R2, 118722550 [PIK3R1_2_3]).
* PIK3CB group activates AKT2/AKT1/AKT3 via Phosphatidylinositol-3,4,5-trisphosphate.
* AKT2/AKT1/AKT3 inhibits BAD.
* BRAF group activates MAP2K1/MAP2K2 by phosphorylation.
* PTEN has lost its interaction with Phosphatidylinositol-3,4,5-trisphosphate.
* MDM2 inhibits TP53.
* TP53 induces expression of CDKN1A.
* CDKN1A inhibits the complex of CDK4/CDK6 + CCND1.
* The complex of CDK4/CDK6 + CCND1 phosphorylates RB1.
* NRAS activates BRAF group and PIK3CB group.
* TP53 has lost its interaction with CDKN1A, GADD45G/GADD45A/GADD45B, BAX, BAK1, DDB2 and POLK.
* E2F1/E2F2/E2F3 dissociates from RB1.

## Genes
* PIK3CB (118715291): phosphatidylinositol 4,5-bisphosphate 3-kinase catalytic subunit beta isoform isoform X1 [K00922; EC 2.7.1.153]
* PIK3CA (118722506): phosphatidylinositol 4,5-bisphosphate 3-kinase catalytic subunit alpha isoform isoform X1 [K00922; EC 2.7.1.153]
* PIK3CD (118731984): phosphatidylinositol 4,5-bisphosphate 3-kinase catalytic subunit delta isoform isoform X1 [K00922; EC 2.7.1.153]
* PTEN (118719258): phosphatidylinositol 3,4,5-trisphosphate 3-phosphatase and dual-specificity protein phosphatase PTEN isoform X1 [K01110; EC 3.1.3.16, 3.1.3.48, 3.1.3.67]
* CDK4 (118730275): cyclin-dependent kinase 4 [K02089; EC 2.7.11.22]
* CDK6 (118714298): cyclin-dependent kinase 6 [K02091; EC 2.7.11.22]
* BAD (118707283): bcl2-associated agonist of cell death [K02158]
* BAX (118712174): apoptosis regulator BAX isoform X1 [K02159]
* PIK3R1 (118703803): phosphatidylinositol 3-kinase regulatory subunit alpha isoform X1 [K02649]
* 118722550: phosphatidylinositol 3-kinase regulatory subunit gamma [K02649]
* PIK3R2 (118725879): phosphatidylinositol 3-kinase regulatory subunit beta isoform X1 [K02649]
* HRAS (118717957): GTPase HRas [K02833]
* POLK (118703506): DNA polymerase kappa isoform X1 [K03511; EC 2.7.7.7]
* EGF (118702736): pro-epidermal growth factor [K04357]
* FGF10 (118703459): fibroblast growth factor 10 isoform X1 [K04358]
* FGF5 (118708533): fibroblast growth factor 5 isoform X1 [K04358]
* FGF18 (118710939): fibroblast growth factor 18 isoform X1 [K04358]
* FGF22 (118711796): fibroblast growth factor 22 [K04358]
* FGF3 (118713262): fibroblast growth factor 3 [K04358]
* FGF4 (118713563): fibroblast growth factor 4 [K04358]
* FGF8 (118718923): fibroblast growth factor 8 isoform X1 [K04358]
* FGF16 (118719938): fibroblast growth factor 16 [K04358]
* FGF7 (118721585): fibroblast growth factor 7 [K04358]
* FGF17 (118725847): fibroblast growth factor 17 [K04358]
* FGF20 (118729747): fibroblast growth factor 20 [K04358]
* FGF9 (118729964): fibroblast growth factor 9 [K04358]
* FGF6 (118730618): fibroblast growth factor 6 [K04358]
* PDGFA (118715966): platelet-derived growth factor subunit A isoform X1 [K04359]
* EGFR (118727800): epidermal growth factor receptor [K04361; EC 2.7.10.1]
* FGFR1 (118728579): fibroblast growth factor receptor 1 isoform X1 [K04362; EC 2.7.10.1]
* PDGFRA (118706667): platelet-derived growth factor receptor alpha isoform X1 [K04363; EC 2.7.10.1]
* BRAF (118713842): serine/threonine-protein kinase B-raf isoform X1 [K04365; EC 2.7.11.1]
* RAF1 (118715231): RAF proto-oncogene serine/threonine-protein kinase isoform X1 [K04366; EC 2.7.11.1]
* 118731837: LOW QUALITY PROTEIN: RAF proto-oncogene serine/threonine-protein kinase-like [K04366; EC 2.7.11.1]
* MAP2K1 (118719104): dual specificity mitogen-activated protein kinase kinase 1 isoform X1 [K04368; EC 2.7.12.2]
* MAP2K2 (118731359): dual specificity mitogen-activated protein kinase kinase 2 isoform X1 [K04369; EC 2.7.12.2]
* MAPK3 (118704886): mitogen-activated protein kinase 3 [K04371; EC 2.7.11.24]
* MAPK1 (118725266): mitogen-activated protein kinase 1 isoform X1 [K04371; EC 2.7.11.24]
* GADD45G (118708686): growth arrest and DNA damage-inducible protein GADD45 gamma [K04402]
* GADD45A (118723504): growth arrest and DNA damage-inducible protein GADD45 alpha isoform X1 [K04402]
* GADD45B (118731305): growth arrest and DNA damage-inducible protein GADD45 beta [K04402]
* TP53 (118726809): cellular tumor antigen p53 [K04451]
* AKT2 (118702383): RAC-beta serine/threonine-protein kinase [K04456; EC 2.7.11.1]
* AKT1 (118714856): RAC-alpha serine/threonine-protein kinase isoform X1 [K04456; EC 2.7.11.1]
* AKT3 (118727672): RAC-gamma serine/threonine-protein kinase isoform X1 [K04456; EC 2.7.11.1]
* CCND1 (118712764): G1/S-specific cyclin-D1 isoform X1 [K04503]
* IGF1R (118704316): insulin-like growth factor 1 receptor [K05087; EC 2.7.10.1]
* PDGFRB (118711223): platelet-derived growth factor receptor beta [K05089; EC 2.7.10.1]
* MET (118711705): hepatocyte growth factor receptor isoform X1 [K05099; EC 2.7.10.1]
* PDGFC (118710923): platelet derived growth factor C/D [K05450]
* PDGFD (118712932): platelet derived growth factor C/D [K05450]
* IGF1 (118729152): insulin-like growth factor I isoform X1 [K05459]
* HGF (118714360): hepatocyte growth factor isoform X1 [K05460]
* CDH1 (118720916): cadherin-1 isoform X1 [K05689]
* RB1 (118728588): retinoblastoma-associated protein isoform X1 [K06618]
* E2F3 (118724618): transcription factor E2F3 isoform X1 [K06620]
* CDKN1A (118705573): cyclin-dependent kinase inhibitor 1 [K06625]
* MDM2 (118729242): E3 ubiquitin-protein ligase Mdm2 isoform X1 [K06643; EC 2.3.2.27]
* KRAS (118730853): GTPase KRas isoform X1 [K07827]
* NRAS (118727253): GTPase NRas [K07828]
* ARAF (118731760): serine/threonine-protein kinase A-Raf [K08845; EC 2.7.11.1]
* E2F2 (118722322): transcription factor E2F2 isoform X1 [K09389]
* MITF (118715010): microphthalmia-associated transcription factor isoform X1 [K09455]
* DDB2 (118713534): DNA damage-binding protein 2 isoform X1 [K10140]
* BAK1 (118705679): bcl-2 homologous antagonist/killer [K14021]
* PDGFB (118730335): platelet-derived growth factor subunit B isoform X1 [K17386]
* E2F1 (118707945): transcription factor E2F1 [K17454]
* FGF1 (118711036): fibroblast growth factor 1 [K18496]
* FGF2 (118711281): LOW QUALITY PROTEIN: fibroblast growth factor 2 [K18497]
* FGF23 (118729553): fibroblast growth factor 23 [K22428]
* FGF21 (118712172): fibroblast growth factor 21 [K22429]
* FGF19 (118712851): fibroblast growth factor 19 [K22603]
